Protein homeostasis > autophagy > phagophore expansion > ATG12-ATG5-ATG16 conjugation system > regulatory factor (ATG16)
Marchantia polymorpha, MapMan bin assignment (PLAZA 5.0)

Identifier: 19.3.3.3.3
Parent bin: Protein homeostasis > autophagy > phagophore expansion > ATG12-ATG5-ATG16 conjugation system

Genes assigned to this bin (2):
- Mapoly0011s0172
- Mapoly0102s0055
